L-cysteine biosynthesis I

Organism: Brassica oleracea var. capitata
Source: Boleracea_capitataCyc enzyme list, placed on PMN pathways by enzyme name (computationally predicted pathway/genome database)

Reactions in order:
1. L-serine + acetyl-CoA => O-acetyl-L-serine + coenzyme A (EC 2.3.1.30; SERINE-O-ACETTRAN-RXN)
   enzyme: serine acetyltransferase, encoded by Bol012441, Bol026069, Bol010243, Bol038017, Bol018172, Bol038996, Bol013316
2. O-acetyl-L-serine + hydrogen sulfide => L-cysteine + acetate + H+ (EC 2.5.1.47; ACSERLY-RXN)
   enzyme: O-acetylserine sulfhydrylase, encoded by Bol028323, Bol045654, Bol021644, Bol030023, Bol032385, Bol032384, Bol038998, Bol014705

Genes (15): Bol012441, Bol026069, Bol010243, Bol038017, Bol018172, Bol038996, Bol013316, Bol028323, Bol045654, Bol021644, Bol030023, Bol032385, Bol032384, Bol038998, Bol014705

Identifier: CYSTSYN-PWY
Pathway class: L-cysteine Biosynthesis
Linked pathways: L-cysteine -> L-methionine biosynthesis I; L-serine -> L-serine biosynthesis I
Evidence in the reference record: experimental

Summary (from the reference record of this pathway):
Cysteine biosynthesis represents the final step of sulfate assimilatory reduction and the sole entry point of reduced sulfur into an organic form in plants. Serine provides the amino acid backbone for cysteine synthesis which proceeds via the acetyl-activated intermediate O-acetylserine. Cysteine is not only a protein constituent, but a substrate for methionine biosynthesis, and a precursor for the synthesis of essential molecules such as glutathione, thiamine, biotin and coenzyme A. Both enzymes and the whole pathway occur in plastids, cytosol, and mitochondria. There are possible cross-talk and compensation of cysteine biosynthesis among the three subcellular locations[PMID 17293560]. Regulation mechanisms (reviewed in[PMID 16386330]): SAT activity limits the rate of cysteine formation. The cytosolic SAT isoforms are feedback inhibited by cysteine. In addition, SAT activity is regulated via the cysteine synthase complex (CSC) which consists of a dimmer of homotrimer SAT and a homodimer OAS-TL. By forming the complex, SAT becomes active whereas OAS-TL becomes inactive. When sulfide is in limited supply and OAS accumulates, it triggers the dissociation of the CSC complex. Thus SAT becomes inactive and consequently the consumption of serine and acetyl-CoA stops. The Arabidopsis genome contains five SAT genes and nine OAS-TL genes. SAT1, 3 and 5 are the predominantly expressed isoforms. The high Km of SAT2 and 4 suggests these two isoforms not likely important for cysteine biosynthesis in vivo[PMID 15579666]. OAS-TL A1, B and C are the three most expressed OAS-TL genes and the activities of the three isoforms have been characterized[PMID 10940562].
